Organism: Paenibacillus etheri. Proteins placed by automatic annotation (unreviewed entries).

Member: purine-nucleoside phosphorylase (EC 2.4.2.1). Genes: UQ64_09555 (A0A0W1B0H8)
  a purine 2'-deoxy-D-ribonucleoside + phosphate = a purine nucleobase + 2-deoxy-alpha-D-ribose 1-phosphate [RHEA:36431]

Pathway: purine nucleoside salvage (purine metabolism) in Paenibacillus etheri.
